Drug metabolism - other enzymes in Pseudomonas silesiensis
Subsystem of 1853130.6 (emmamglass/ProbioticsAndWomensHealth), a genome-scale metabolic model of Pseudomonas silesiensis. It holds 13 reactions and 13 genes.
The model file names no subsystems; reactions are grouped by the subsystem or pathway that their identifiers have in BiGG, VMH, KEGG or MetaCyc, so a group may be only a fragment of its pathway.
Identifiers like axe:P40_01960 are KEGG genes, often of other species, which seem to stand in for this genome's matching genes.

reaction | equation | compartment | EC | gene rule | PMID
acetyl-CoA:acetylhydrazine N-acetyltransferase | Acetylhydrazine + Acetyl-CoA => Diacetylhydrazine + CoA | cytosol | 2.3.1.5 | axe:P40_01960 | -
acetyl-CoA: isoniazid N-acetyltransferase | Isoniazid + Acetyl-CoA => N-Acetylisoniazid + CoA | cytosol | 2.3.1.5 | axe:P40_01960 | -
6-Methylthiopurine 5'-Monophosphate Ribonucleotide:Diphosphate Phospho-D-Ribosyltransferase | 6-Methylmercaptopurine + PRPP <=> 6-Methylthioinosine-5'-monophosphate + PPi + H+ | cytosol | 2.4.2.8 | paeu:BN889_05176 or psil:PMA3_03845 | -
S-Adenosyl-L-Methionine:6-Thioinosine 5'-Monophosphate S-Methyltransferase | S-Adenosyl-L-methionine + 6-Thioinosine 5'-monophosphate <=> S-Adenosyl-homocysteine + H+ + 6-Methylthioinosine-5'-monophosphate | cytosol | 2.1.1.67 | psil:PMA3_07055 | -
S-Adenosyl-L-Methionine:6-Thioguanosine Monophosphate S-Methyltransferase | S-Adenosyl-L-methionine + 6-Thioguanosine monophosphate <=> 6-Methylthioguanosine monophosphate + S-Adenosyl-homocysteine + H+ | cytosol | 2.1.1.67 | psil:PMA3_07055 | -
6-Thioinosine 5'-Monophosphate:Diphosphate Phospho-D-Ribosyltransferase | Mercaptopurine + PRPP <=> 6-Thioinosine 5'-monophosphate + PPi + H+ | cytosol | 2.4.2.8 | paeu:BN889_05176 or psil:PMA3_03845 | -
6-thioinosine 5'-monophosphate:NAD+ oxidoreductase | 6-Thioinosine 5'-monophosphate + H2O + NAD <=> 6-Thioxanthine 5'-monophosphate + NADH + H+ | cytosol | 1.1.1.205 | psil:PMA3_24125 or tba:TERMP_02045 or tch:CHITON_0502 | -
6-Thioxanthine 5'-Monophosphate:L-Glutamine Amido-Ligase (Amp-Forming) | 6-Thioxanthine 5'-monophosphate + H2O + ATP + L-Glutamine <=> 6-Thioguanosine monophosphate + PPi + AMP + L-Glutamate + 3 H+ | cytosol | 6.3.5.2 | psil:PMA3_24120 or ftu:FTT_0909 | -
6-Thioguanosine Monophosphate:Diphosphate Phospho-D-Ribosyltransferase | Thioguanine + PRPP <=> PPi + H+ + 6-Thioguanosine monophosphate | cytosol | 2.4.2.8 | paeu:BN889_05176 or psil:PMA3_03845 | -
ATP:5-fluorouridine 5'-phosphotransferase | 5-Fluorouridine + ATP <=> 5-Fluorouridine monophosphate + ADP + H+ | cytosol | 2.7.1.48 | lha:LHA_3014 or djj:COP05_03410 | -
5,6-dihydro-5-fluorouracil amidohydrolase | 5-Fluorodihydrouracil + H2O <=> 2-Fluoro-3-ureidopropionic acid + H+ | cytosol | 3.5.2.2 | psil:PMA3_15560 | -
alpha-fluoro-beta-ureidopropionic acid amidohydrolase | 2-Fluoro-3-ureidopropionic acid + H2O + 2 H+ => alpha-Fluoro-beta-alanine + CO2 + NH3 | cytosol | 3.5.1.6 | pbj:VN24_09585 | -
S-Adenosyl-L-methionine:thiopurine S-methyltransferase | Thiopurine + S-Adenosyl-L-methionine => Thiopurine S-methylether + S-Adenosyl-homocysteine + H+ | cytosol | 2.1.1.67 | psil:PMA3_07055 | -